CDP-diacylglycerol biosynthesis II

Organism: Zea mays Ky21
Source: MaizeGDB_E2P2_Ky21 E2P2 pathway table (computationally predicted pathway/genome database)

Reactions in order:
1. glycerone phosphate + NAD(P)H + H+ => sn-glycerol 3-phosphate + NAD(P)+ (EC 1.1.1.94; GLYC3PDEHYDROGBIOSYN-RXN)
   no enzyme is linked to this step in the database
2. an acyl-[acyl-carrier protein] + sn-glycerol 3-phosphate => a 2-lysophosphatidate + a soluble [acyl-carrier protein] (EC 2.3.1.15; RXN-10462)
   enzyme: glycerol-3-phosphate 1-O-acyltransferase, encoded by Zm00031ab005550, Zm00031ab025460, Zm00031ab050170, Zm00031ab058770, Zm00031ab065900, Zm00031ab120010, Zm00031ab132120, Zm00031ab141850, Zm00031ab152720, Zm00031ab165070, Zm00031ab179670, Zm00031ab234090, Zm00031ab300850, Zm00031ab336550, Zm00031ab361720, Zm00031ab365520, Zm00031ab373240, Zm00031ab412050
3. a 2-lysophosphatidate + an acyl-[acyl-carrier protein] => a phosphatidate + a soluble [acyl-carrier protein] (EC 2.3.1.51; 1-ACYLGLYCEROL-3-P-ACYLTRANSFER-RXN)
   enzyme: 1-acylglycerol-3-phosphate O-acyltransferase, encoded by Zm00031ab107120, Zm00031ab119330, Zm00031ab156780, Zm00031ab172250, Zm00031ab230030, Zm00031ab303320
4. CTP + a phosphatidate + H+ => a CDP-diacylglycerol + diphosphate (EC 2.7.7.41; CDPDIGLYSYN-RXN)
   enzyme: phosphatidate cytidylyltransferase, encoded by Zm00031ab102080, Zm00031ab158010, Zm00031ab209670, Zm00031ab217180, Zm00031ab240140, Zm00031ab385240

Genes (30): Zm00031ab005550, Zm00031ab025460, Zm00031ab050170, Zm00031ab058770, Zm00031ab065900, Zm00031ab120010, Zm00031ab132120, Zm00031ab141850, Zm00031ab152720, Zm00031ab165070, Zm00031ab179670, Zm00031ab234090, Zm00031ab300850, Zm00031ab336550, Zm00031ab361720, Zm00031ab365520, Zm00031ab373240, Zm00031ab412050, Zm00031ab107120, Zm00031ab119330, Zm00031ab156780, Zm00031ab172250, Zm00031ab230030, Zm00031ab303320, Zm00031ab102080, Zm00031ab158010, Zm00031ab209670, Zm00031ab217180, Zm00031ab240140, Zm00031ab385240

Identifier: PWY0-1319
Pathway class: CDP-diacylglycerol Biosynthesis
Part of: phosphatidylglycerol biosynthesis I (plastidic)
Linked pathways: glycerone phosphate -> glycolysis I (from glucose 6-phosphate); a CDP-diacylglycerol -> cardiolipin biosynthesis I -> phosphatidylserine and phosphatidylethanolamine biosynthesis I
Evidence in the reference record: experimental

Summary (from the reference record of this pathway):
This pathway occurs in the plastid. It supplies CDP-diacylglycerol for phosphatidylglycerol biosynthesis. Plastid envelop and thylakoid membranes are predominated by glycolipids. Phosphatidylglycerol is the the only phospholipid found in chloroplast thylakoids, and is critical for the structural and functional integrity of the thylakoid membranes. Note that this pathway is different from CDP-diacylglycerol biosynthesis I. For the two acyl transfer reactions, the acyl donors are acyl-ACP, not acyl-CoA. In this pathway, phosphatidylglycerol is assembled de novo from the newly synthesized fatty acids (acyl-ACPs) within the plastid. It is also referred as the prokaryotic pathway. In Arabidopsis, this pathway accounts for about 85% of phosphatidylglycerol in the plastid.
